tyrosine degradation I

Organism: Corymbia citriodora
Source: Plant Reactome R-CCI-1119506

Inferred computationally, by protein orthology, from the curated rice pathway; names of forms and residue numbers follow that pathway's proteins.

Part of: Amino acid catabolism

Steps, following the curated links (steps without a link are placed after those that make their inputs):

Reaction 1: Tyrosine aminotransferase
Equation: L-Tyr + 2OG → L-Glu + HPP
Location: cytosol
Enzyme or catalyst: Homologues of aminotransferase / tyrosine transaminase, L-tyrosine:2-oxoglutarate transaminase activity (EC 2.6.1.5)
Where:
  L-Tyr = L-tyrosine zwitterion
  2OG = 2-oxoglutarate(2-)
  L-Glu = L-glutamate(1-)
  HPP = 3-(4-hydroxyphenyl)pyruvate
  Homologues of aminotransferase / tyrosine transaminase = any of gene-BT93_A1622, gene-BT93_A1616, gene-BT93_A1620, gene-BT93_A1624, gene-BT93_A1623, gene-BT93_F1344
Leads to: step 2

Reaction 2: Conversion of HPP to HGTA
Equation: HPP + O2 → CO2 + HGTA
Location: cytosol
Enzyme or catalyst: Homologues of 4-hydroxylphenyl pyruvate dehydrogenase/glyoxalase family protein, 4-hydroxyphenylpyruvate dioxygenase activity (EC 1.13.11.27)
Where:
  HGTA = homogentisate
  Homologues of 4-hydroxylphenyl pyruvate dehydrogenase/glyoxalase family protein = any of gene-BT93_A1739, gene-BT93_A1738, gene-BT93_A1740
Leads to: step 3
Leads on, in another pathway, to: Conversion of HGTA to MPBQ (in Vitamin E biosynthesis)

Reaction 3: Homogentisate 1,2-dioxygenase
Equation: O2 + HGTA → 4MAA
Location: cytosol
Enzyme or catalyst: gene-BT93_C0807, homogentisate 1,2-dioxygenase activity (EC 1.13.11.5)
Where:
  4MAA = 4-maleylacetoacetate
Leads to: step 4

Reaction 4: Maleylacetoacetate isomerase
Equation: 4MAA → 4FAA
Location: cytosol
Enzyme or catalyst: gene-BT93_D0988, maleylacetoacetate isomerase activity (EC 5.2.1.2)
Where:
  4FAA = 4-fumarylacetoacetate(2-)
Leads to: step 5

Reaction 5: Fumarylacetoacetase
Equation: H2O + 4FAA → fumarate + ACA
Location: mitochondrion
Enzyme or catalyst: fumarylacetoacetase, fumarylacetoacetase activity (EC 3.7.1.2)
Where:
  fumarate = fumaric acid
  ACA = acetoacetic acid
  fumarylacetoacetase = any of Homologues of fumarylacetoacetase, gene-BT93_D1961
  Homologues of fumarylacetoacetase = any of gene-BT93_C0749, gene-BT93_C0720, gene-BT93_C0755, gene-BT93_H0829

Reaction 6: Tyrosine aminotransferase
Equation: L-Tyr [plastid] + 2OG [plastid stroma] → L-Glu [plastid stroma] + p-hydroxyphenylpyruvate [plastid]
Enzyme or catalyst: Homologues of transaminase / tyrosine transaminase [plastid], L-tyrosine:2-oxoglutarate transaminase activity (EC 2.6.1.5)
Where:
  p-hydroxyphenylpyruvate = 4-hydroxyphenylpyruvic acid
  Homologues of transaminase / tyrosine transaminase = any of gene-BT93_A0511, gene-BT93_A0510, gene-BT93_A0508

Genes (19): gene-BT93_A0508, gene-BT93_A0510, gene-BT93_A0511, gene-BT93_A1616, gene-BT93_A1620, gene-BT93_A1622, gene-BT93_A1623, gene-BT93_A1624, gene-BT93_A1738, gene-BT93_A1739, gene-BT93_A1740, gene-BT93_C0720, gene-BT93_C0749, gene-BT93_C0755, gene-BT93_C0807, gene-BT93_D0988, gene-BT93_D1961, gene-BT93_F1344, gene-BT93_H0829